# Streptomycin biosynthesis - Enterococcus silesiacus
KEGG pathway ess00521
Organism: Enterococcus silesiacus (Prokaryotes > Bacteria > Bacilli > Enterococcus)
The steps and any description are KEGG's general ones. This genome's genes are matched to them by orthology.
Class: Metabolism > Biosynthesis of other secondary metabolites

Streptomycin is an aminocyclitol-aminoglycoside antibiotic produced by Streptomyces griseus. Streptomycin consists of aminocyclitol (streptidine), 6-deoxyhexose (streptose), and N-methyl-L-glucosamine moieties, which are formed by independent biosynthetic pathways. All of the moieties are derived from D-glucose. The streptidine moiety is synthesized via myo-inositol, which is then oxidized at C-1 and transaminated to give scyllo-inosamine. After phosphorylation, the compound is transamidinated by arginine. The same procedure is repeated at the C-3 position. The streptose moiety is made from D-glucose via a dTDP-glucose pathway. The exact biosynthetic route for the N-methyl-L-glucosamine moiety is unknown, though the biosynthetic gene cluster have been proposed.

dTDP-L-Rha biosynthesis, Glc-1P => dTDP-L-Rha (module M00793, complete in this genome):
1. D-Glucose 1-phosphate => dTDP-glucose. dTTP + D-Glucose 1-phosphate <=> Diphosphate + dTDP-glucose (R02328, EC 2.7.7.24). Catalysed by glucose-1-phosphate thymidylyltransferase: ATZ33_17940.
2. dTDP-glucose => dTDP-4-oxo-6-deoxy-D-glucose. dTDP-glucose <=> dTDP-4-oxo-6-deoxy-D-glucose + H2O (R06513, EC 4.2.1.46). Catalysed by dTDP-glucose 4,6-dehydratase: ATZ33_17950.
3. dTDP-4-oxo-6-deoxy-D-glucose <=> dTDP-4-dehydro-beta-L-rhamnose (R06514, EC 5.1.3.13). Catalysed by dTDP-4-dehydrorhamnose 3,5-epimerase: ATZ33_17945.
4. dTDP-4-dehydro-beta-L-rhamnose => dTDP-L-rhamnose. dTDP-L-rhamnose + NADP+ <=> dTDP-4-dehydro-beta-L-rhamnose + NADPH + H+ (R02777, EC 1.1.1.133). Catalysed by dTDP-4-dehydrorhamnose reductase: ATZ33_17955.

Further reactions:
D-Glucose 1-phosphate <=> D-Glucose 6-phosphate (R08639, EC 5.4.2.2). Catalysed by phosphoglucomutase: ATZ33_05410.
1D-myo-Inositol 3-phosphate => myo-Inositol. 1D-myo-Inositol 3-phosphate + H2O <=> myo-Inositol + Orthophosphate (R01187, EC 3.1.3.25). Catalysed by myo-inositol-1(or 4)-monophosphatase: ATZ33_03005.
myo-Inositol => 2,4,6/3,5-Pentahydroxycyclohexanone. myo-Inositol + NAD+ <=> 2,4,6/3,5-Pentahydroxycyclohexanone + NADH + H+ (R01183, EC 1.1.1.18). Catalysed by myo-inositol 2-dehydrogenase / D-chiro-inositol 1-dehydrogenase: ATZ33_11465, ATZ33_11470.
D-Glucose => D-Glucose 6-phosphate. ATP + D-Glucose <=> ADP + D-Glucose 6-phosphate (R00299, EC 2.7.1.2). Catalysed by glucokinase: ATZ33_09270.

Compounds on the reference map, across all species:
D-Glucose; D-Glucose 6-phosphate; D-Glucose 1-phosphate; myo-Inositol; Streptomycin; dTDP-4-dehydro-beta-L-rhamnose; 2,4,6/3,5-Pentahydroxycyclohexanone; dTDP-glucose; Streptidine 6-phosphate; Streptomycin 6-phosphate; 1-Amino-1-deoxy-scyllo-inositol; Dihydrostreptomycin 6-phosphate; 1-Amino-1-deoxy-scyllo-inositol 4-phosphate; 1-Guanidino-1-deoxy-scyllo-inositol 4-phosphate; 1D-1-Guanidino-3-amino-1,3-dideoxy-scyllo-inositol; dTDP-L-rhamnose; dTDP-L-dihydrostreptose; 1D-myo-Inositol 3-phosphate; 1-Guanidino-1-deoxy-scyllo-inositol; 1D-1-Guanidino-1-deoxy-3-dehydro-scyllo-inositol; O-(1->4)-alpha-L-Dihydrostreptosyl-streptidine 6-phosphate; NDP-N-methyl-L-glucosamine; N1-Amidinostreptamine 6-phosphate; dTDP-4-oxo-6-deoxy-D-glucose

Modules complete in this genome:
dTDP-L-Rha biosynthesis, Glc-1P => dTDP-L-Rha (M00793)

Drugs:
Streptomycin (INN)

Related pathways:
Polyketide sugar unit biosynthesis
